Fatty acid elongation (even-chain) in Ictalurus punctatus
Subsystem of 7998 (GEMsforTrophicLevels), a genome-scale metabolic model of Ictalurus punctatus. It holds 20 reactions and 20 genes.

1. Very-Long-Chain 3-Oxoacyl Coenzyme A Synthase, EC 2.3.1.199
   H+ + malonyl-CoA + palmitoyl-CoA → 3-oxooctadecanoyl-CoA + CO2 + CoA  (cytosol)
   Genes: ENSIPUG00000002576 or ENSIPUG00000002837 or ENSIPUG00000003619 or ENSIPUG00000008149 or ENSIPUG00000013050 or ENSIPUG00000014422 or ENSIPUG00000015565 or ENSIPUG00000015710 or ENSIPUG00000018019 or ENSIPUG00000020479
   Evidence: PMID 16564093, 19505953, 17583696, 12032166, 11567032

2. HMR_2191, EC 1.1.1.330
   3-oxooctadecanoyl-CoA + H+ + NADPH → 3-hydroxyoctadecanoyl-CoA + NADP+  (cytosol)
   Genes: ENSIPUG00000017187 or ENSIPUG00000022611
   Evidence: PMID 10479480, 12482854

3. Very-Long-Chain (3R)-3-Hydroxyacyl Coenzyme A Dehydratase, EC 4.2.1.134
   3-hydroxyoctadecanoyl-CoA → (2E)-octadecenoyl-CoA + H2O  (cytosol)
   Genes: ENSIPUG00000001338 or ENSIPUG00000006557 or ENSIPUG00000016523 or ENSIPUG00000017616 or ENSIPUG00000018721 or ENSIPUG00000021269
   Evidence: PMID 16564093, 4379659

4. HMR_2194, EC 1.3.1.93
   (2E)-octadecenoyl-CoA + H+ + NADPH → NADP+ + stearoyl-CoA  (cytosol)
   Genes: ENSIPUG00000007700 or ENSIPUG00000009067
   Evidence: PMID 12482854, 10479480

5. HMR_2201, EC 2.3.1.199
   H+ + malonyl-CoA + stearoyl-CoA → 3-oxoeicosanoyl-CoA + CO2 + CoA  (cytosol)
   Genes: ENSIPUG00000002576 or ENSIPUG00000002837 or ENSIPUG00000003619 or ENSIPUG00000008149 or ENSIPUG00000013050 or ENSIPUG00000014422 or ENSIPUG00000015565 or ENSIPUG00000015710 or ENSIPUG00000018019 or ENSIPUG00000020479
   Evidence: PMID 10479480

6. HMR_2202, EC 1.1.1.330
   3-oxoeicosanoyl-CoA + H+ + NADPH → 3-hydroxyeicosanoyl-CoA + NADP+  (cytosol)
   Genes: ENSIPUG00000017187 or ENSIPUG00000022611
   Evidence: PMID 10479480

7. HMR_2203, EC 4.2.1.134
   3-hydroxyeicosanoyl-CoA → (2E)-eicosenoyl-CoA + H2O  (cytosol)
   Genes: ENSIPUG00000001338 or ENSIPUG00000006557 or ENSIPUG00000016523 or ENSIPUG00000017616 or ENSIPUG00000018721 or ENSIPUG00000021269
   Evidence: PMID 10479480

8. HMR_2204, EC 1.3.1.93
   (2E)-eicosenoyl-CoA + H+ + NADPH → eicosanoyl-CoA + NADP+  (cytosol)
   Genes: ENSIPUG00000007700 or ENSIPUG00000009067
   Evidence: PMID 10479480

9. HMR_2205, EC 2.3.1.199
   eicosanoyl-CoA + H+ + malonyl-CoA → 3-oxodocosanoyl-CoA + CO2 + CoA  (cytosol)
   Genes: ENSIPUG00000002576 or ENSIPUG00000002837 or ENSIPUG00000003619 or ENSIPUG00000008149 or ENSIPUG00000013050 or ENSIPUG00000014422 or ENSIPUG00000015565 or ENSIPUG00000015710 or ENSIPUG00000018019 or ENSIPUG00000020479
   Evidence: PMID 10479480, 19826053

10. HMR_2208, EC 1.1.1.330
   3-oxodocosanoyl-CoA + H+ + NADPH → 3-hydroxydocosanoyl-CoA + NADP+  (cytosol)
   Genes: ENSIPUG00000017187 or ENSIPUG00000022611
   Evidence: PMID 10479480

11. HMR_2209, EC 4.2.1.134
   3-hydroxydocosanoyl-CoA → (2E)-docosenoyl-CoA + H2O  (cytosol)
   Genes: ENSIPUG00000001338 or ENSIPUG00000006557 or ENSIPUG00000016523 or ENSIPUG00000017616 or ENSIPUG00000018721 or ENSIPUG00000021269
   Evidence: PMID 10479480

12. Very-Long-Chain Enoyl Coenzyme A Reductase, EC 1.3.1.93
   (2E)-docosenoyl-CoA + H+ + NADPH → docosanoyl-CoA + NADP+  (cytosol)
   Genes: ENSIPUG00000007700 or ENSIPUG00000009067
   Evidence: PMID 10479480

13. Very-Long-Chain 3-Oxoacyl Coenzyme A Synthase, EC 2.3.1.199
   docosanoyl-CoA + H+ + malonyl-CoA → 3-oxotetracosanoyl-CoA + CO2 + CoA  (cytosol)
   Genes: ENSIPUG00000002576 or ENSIPUG00000002837 or ENSIPUG00000003619 or ENSIPUG00000008149 or ENSIPUG00000013050 or ENSIPUG00000014422 or ENSIPUG00000015565 or ENSIPUG00000015710 or ENSIPUG00000018019 or ENSIPUG00000020479
   Evidence: PMID 10479480

14. HMR_2212, EC 1.1.1.330
   3-oxotetracosanoyl-CoA + H+ + NADPH → 3-hydroxytetracosanoyl-CoA + NADP+  (cytosol)
   Genes: ENSIPUG00000017187 or ENSIPUG00000022611
   Evidence: PMID 10479480

15. HMR_2213, EC 4.2.1.134
   3-hydroxytetracosanoyl-CoA → (2E)-tetracosenoyl-CoA + H2O  (cytosol)
   Genes: ENSIPUG00000001338 or ENSIPUG00000006557 or ENSIPUG00000016523 or ENSIPUG00000017616 or ENSIPUG00000018721 or ENSIPUG00000021269
   Evidence: PMID 10479480

16. HMR_2214, EC 1.3.1.93
   (2E)-tetracosenoyl-CoA + H+ + NADPH → NADP+ + tetracosanoyl-CoA  (cytosol)
   Genes: ENSIPUG00000007700 or ENSIPUG00000009067
   Evidence: PMID 10479480

17. Very-Long-Chain 3-Oxoacyl Coenzyme A Synthase, EC 2.3.1.199
   H+ + malonyl-CoA + tetracosanoyl-CoA → 3-oxohexacosanoyl-CoA + CO2 + CoA  (cytosol)
   Genes: ENSIPUG00000002576 or ENSIPUG00000002837 or ENSIPUG00000003619 or ENSIPUG00000008149 or ENSIPUG00000013050 or ENSIPUG00000014422 or ENSIPUG00000015565 or ENSIPUG00000015710 or ENSIPUG00000018019 or ENSIPUG00000020479
   Evidence: PMID 18728184, 16036915

18. Very-Long-Chain 3-Oxoacyl Coenzyme A Reductase, EC 1.1.1.330
   3-oxohexacosanoyl-CoA + H+ + NADPH → 3-hydroxyhexacosanoyl-CoA + NADP+  (cytosol)
   Genes: ENSIPUG00000017187 or ENSIPUG00000022611

19. Very-Long-Chain (3R)-3-Hydroxyacyl Coenzyme A Dehydratase, EC 4.2.1.134
   3-hydroxyhexacosanoyl-CoA → (2E)-hexacosenoyl-CoA + H2O  (cytosol)
   Genes: ENSIPUG00000001338 or ENSIPUG00000006557 or ENSIPUG00000016523 or ENSIPUG00000017616 or ENSIPUG00000018721 or ENSIPUG00000021269

20. Very-Long-Chain Enoyl Coenzyme A Reductase, EC 1.3.1.93
   (2E)-hexacosenoyl-CoA + H+ + NADPH → hexacosanoyl-CoA + NADP+  (cytosol)
   Genes: ENSIPUG00000007700 or ENSIPUG00000009067

Genes: ENSIPUG00000002576, ENSIPUG00000002837, ENSIPUG00000003619, ENSIPUG00000008149, ENSIPUG00000013050, ENSIPUG00000014422, ENSIPUG00000015565, ENSIPUG00000015710, ENSIPUG00000018019, ENSIPUG00000020479, ENSIPUG00000017187, ENSIPUG00000022611, ENSIPUG00000001338, ENSIPUG00000006557, ENSIPUG00000016523, ENSIPUG00000017616, ENSIPUG00000018721, ENSIPUG00000021269, ENSIPUG00000007700, ENSIPUG00000009067